Tetrahydrofolate interconversion in Xanthomonas oryzae pv. oryzae PXO99A

Class: One-carbon metabolism. Proteins placed by automatic annotation (unreviewed entries).

Member: methylenetetrahydrofolate reductase (NADH) (EC 1.5.1.54); methylenetetrahydrofolate reductase [NAD(P)H] (EC 1.5.1.20). Genes: PXO_03761 (A0A0K0GG81), metF (PXO_04353, A0A0K0GHP3)
  (6S)-5-methyl-5,6,7,8-tetrahydrofolate + NAD(+) = (6R)-5,10-methylene-5,6,7,8-tetrahydrofolate + NADH + H(+) [RHEA:19821]
